Fatty acid biosynthesis - Geomonas subterranea
KEGG pathway gsub00061
Organism: Geomonas subterranea (Prokaryotes > Bacteria > Thermodesulfobacteriota > Geomonas)
Genes are placed on KEGG's reference pathway by orthology. The organism may not use every step.
Class: Metabolism > Lipid metabolism

Fatty acid biosynthesis, elongation (module M00083, complete in this genome)
1. Acetyl-[acyl-carrier protein] + Malonyl-[acyl-carrier protein] => Acetoacetyl-[acp]. Acetyl-[acyl-carrier protein] + Malonyl-[acyl-carrier protein] <=> Acetoacetyl-[acp] + CO2 + Acyl-carrier protein (R04355, EC 2.3.1.179). Catalysed by 3-oxoacyl-[acyl-carrier-protein] synthase II: fabF (KP001_10370).
2. Acetoacetyl-[acp] <=> (3R)-3-Hydroxybutanoyl-[acyl-carrier protein]. (3R)-3-Hydroxybutanoyl-[acyl-carrier protein] + NADP+ <=> Acetoacetyl-[acp] + NADPH + H+ (R04533, EC 1.1.1.100). Catalysed by 3-oxoacyl-[acyl-carrier protein] reductase: fabG (KP001_01880), fabG (KP001_10380).
3. (3R)-3-Hydroxybutanoyl-[acyl-carrier protein] <=> But-2-enoyl-[acyl-carrier protein]. (3R)-3-Hydroxybutanoyl-[acyl-carrier protein] <=> But-2-enoyl-[acyl-carrier protein] + H2O (R04428, EC 4.2.1.59). Catalysed by 3-hydroxyacyl-[acyl-carrier-protein] dehydratase: fabZ (KP001_20180).
4. But-2-enoyl-[acyl-carrier protein] <=> Butyryl-[acp]. Butyryl-[acp] + NAD+ <=> But-2-enoyl-[acyl-carrier protein] + NADH + H+ (R04429, EC 1.3.1.9). Catalysed by enoyl-[acyl-carrier protein] reductase I: KP001_08740. Alternatively: Butyryl-[acp] + NADP+ <=> But-2-enoyl-[acyl-carrier protein] + NADPH + H+ (R04430, EC 1.3.1.10). Catalysed by enoyl-[acyl-carrier protein] reductase I: KP001_08740.
5. Butyryl-[acp] + Malonyl-[acyl-carrier protein] => 3-Oxohexanoyl-[acp]. Butyryl-[acp] + Malonyl-[acyl-carrier protein] <=> 3-Oxohexanoyl-[acp] + CO2 + Acyl-carrier protein (R04952, EC 2.3.1.179). Catalysed by 3-oxoacyl-[acyl-carrier-protein] synthase II: fabF.
6. 3-Oxohexanoyl-[acp] <=> (3R)-3-Hydroxyhexanoyl-[acyl-carrier protein]. (3R)-3-Hydroxyhexanoyl-[acyl-carrier protein] + NADP+ <=> 3-Oxohexanoyl-[acp] + NADPH + H+ (R04953, EC 1.1.1.100). Catalysed by 3-oxoacyl-[acyl-carrier protein] reductase: fabG.
7. (3R)-3-Hydroxyhexanoyl-[acyl-carrier protein] <=> trans-Hex-2-enoyl-[acp]. (3R)-3-Hydroxyhexanoyl-[acyl-carrier protein] <=> trans-Hex-2-enoyl-[acp] + H2O (R04954, EC 4.2.1.59). Catalysed by 3-hydroxyacyl-[acyl-carrier-protein] dehydratase: fabZ.
8. trans-Hex-2-enoyl-[acp] <=> Hexanoyl-[acp]. Hexanoyl-[acp] + NAD+ <=> trans-Hex-2-enoyl-[acp] + NADH + H+ (R04955, EC 1.3.1.9). Catalysed by enoyl-[acyl-carrier protein] reductase I: KP001_08740. Alternatively: Hexanoyl-[acp] + NADP+ <=> trans-Hex-2-enoyl-[acp] + NADPH + H+ (R04956, EC 1.3.1.10). Catalysed by enoyl-[acyl-carrier protein] reductase I: KP001_08740.
9. Hexanoyl-[acp] + Malonyl-[acyl-carrier protein] => 3-Oxooctanoyl-[acp]. Hexanoyl-[acp] + Malonyl-[acyl-carrier protein] <=> 3-Oxooctanoyl-[acp] + CO2 + Acyl-carrier protein (R04957, EC 2.3.1.179). Catalysed by 3-oxoacyl-[acyl-carrier-protein] synthase II: fabF.
10. 3-Oxooctanoyl-[acp] <=> (3R)-3-Hydroxyoctanoyl-[acyl-carrier protein]. (3R)-3-Hydroxyoctanoyl-[acyl-carrier protein] + NADP+ <=> 3-Oxooctanoyl-[acp] + NADPH + H+ (R04536, EC 1.1.1.100). Catalysed by 3-oxoacyl-[acyl-carrier protein] reductase: fabG.
11. (3R)-3-Hydroxyoctanoyl-[acyl-carrier protein] <=> trans-Oct-2-enoyl-[acp]. (3R)-3-Hydroxyoctanoyl-[acyl-carrier protein] <=> trans-Oct-2-enoyl-[acp] + H2O (R04537, EC 4.2.1.59). Catalysed by 3-hydroxyacyl-[acyl-carrier-protein] dehydratase: fabZ.
12. trans-Oct-2-enoyl-[acp] <=> Octanoyl-[acp]. Octanoyl-[acp] + NAD+ <=> trans-Oct-2-enoyl-[acp] + NADH + H+ (R04958, EC 1.3.1.9). Catalysed by enoyl-[acyl-carrier protein] reductase I: KP001_08740. Alternatively: Octanoyl-[acp] + NADP+ <=> trans-Oct-2-enoyl-[acp] + NADPH + H+ (R04959, EC 1.3.1.10). Catalysed by enoyl-[acyl-carrier protein] reductase I: KP001_08740.
13. Octanoyl-[acp] + Malonyl-[acyl-carrier protein] => 3-Oxodecanoyl-[acp]. Octanoyl-[acp] + Malonyl-[acyl-carrier protein] <=> 3-Oxodecanoyl-[acp] + CO2 + Acyl-carrier protein (R04960, EC 2.3.1.179). Catalysed by 3-oxoacyl-[acyl-carrier-protein] synthase II: fabF.
14. 3-Oxodecanoyl-[acp] <=> (3R)-3-Hydroxydecanoyl-[acyl-carrier protein]. (3R)-3-Hydroxydecanoyl-[acyl-carrier protein] + NADP+ <=> 3-Oxodecanoyl-[acp] + NADPH (R04534, EC 1.1.1.100). Catalysed by 3-oxoacyl-[acyl-carrier protein] reductase: fabG.
15. (3R)-3-Hydroxydecanoyl-[acyl-carrier protein] <=> trans-Dec-2-enoyl-[acp]. (3R)-3-Hydroxydecanoyl-[acyl-carrier protein] <=> trans-Dec-2-enoyl-[acp] + H2O (R04535, EC 4.2.1.59). Catalysed by 3-hydroxyacyl-[acyl-carrier-protein] dehydratase: fabZ.
16. trans-Dec-2-enoyl-[acp] <=> Decanoyl-[acp]. Decanoyl-[acp] + NAD+ <=> trans-Dec-2-enoyl-[acp] + NADH + H+ (R04961, EC 1.3.1.9). Catalysed by enoyl-[acyl-carrier protein] reductase I: KP001_08740. Alternatively: Decanoyl-[acp] + NADP+ <=> trans-Dec-2-enoyl-[acp] + NADPH + H+ (R04962, EC 1.3.1.10). Catalysed by enoyl-[acyl-carrier protein] reductase I: KP001_08740.
17. Decanoyl-[acp] + Malonyl-[acyl-carrier protein] => 3-Oxododecanoyl-[acp]. Decanoyl-[acp] + Malonyl-[acyl-carrier protein] <=> 3-Oxododecanoyl-[acp] + CO2 + Acyl-carrier protein (R04963, EC 2.3.1.179). Catalysed by 3-oxoacyl-[acyl-carrier-protein] synthase II: fabF.
18. 3-Oxododecanoyl-[acp] <=> (3R)-3-Hydroxydodecanoyl-[acyl-carrier protein]. (3R)-3-Hydroxydodecanoyl-[acyl-carrier protein] + NADP+ <=> 3-Oxododecanoyl-[acp] + NADPH + H+ (R04964, EC 1.1.1.100). Catalysed by 3-oxoacyl-[acyl-carrier protein] reductase: fabG.
19. (3R)-3-Hydroxydodecanoyl-[acyl-carrier protein] <=> trans-Dodec-2-enoyl-[acp]. (3R)-3-Hydroxydodecanoyl-[acyl-carrier protein] <=> trans-Dodec-2-enoyl-[acp] + H2O (R04965, EC 4.2.1.59). Catalysed by 3-hydroxyacyl-[acyl-carrier-protein] dehydratase: fabZ.
20. trans-Dodec-2-enoyl-[acp] <=> Dodecanoyl-[acyl-carrier protein]. Dodecanoyl-[acyl-carrier protein] + NAD+ <=> trans-Dodec-2-enoyl-[acp] + NADH + H+ (R04724, EC 1.3.1.9). Catalysed by enoyl-[acyl-carrier protein] reductase I: KP001_08740. Alternatively: Dodecanoyl-[acyl-carrier protein] + NADP+ <=> trans-Dodec-2-enoyl-[acp] + NADPH + H+ (R04725, EC 1.3.1.10). Catalysed by enoyl-[acyl-carrier protein] reductase I: KP001_08740.
21. Dodecanoyl-[acyl-carrier protein] + Malonyl-[acyl-carrier protein] => 3-Oxotetradecanoyl-[acp]. Dodecanoyl-[acyl-carrier protein] + Malonyl-[acyl-carrier protein] <=> 3-Oxotetradecanoyl-[acp] + CO2 + Acyl-carrier protein (R04726, EC 2.3.1.179). Catalysed by 3-oxoacyl-[acyl-carrier-protein] synthase II: fabF.
22. 3-Oxotetradecanoyl-[acp] <=> (3R)-3-Hydroxytetradecanoyl-[acyl-carrier protein]. (3R)-3-Hydroxytetradecanoyl-[acyl-carrier protein] + NADP+ <=> 3-Oxotetradecanoyl-[acp] + NADPH + H+ (R04566, EC 1.1.1.100). Catalysed by 3-oxoacyl-[acyl-carrier protein] reductase: fabG.
23. (3R)-3-Hydroxytetradecanoyl-[acyl-carrier protein] <=> trans-Tetradec-2-enoyl-[acp]. (3R)-3-Hydroxytetradecanoyl-[acyl-carrier protein] <=> trans-Tetradec-2-enoyl-[acp] + H2O (R04568, EC 4.2.1.59). Catalysed by 3-hydroxyacyl-[acyl-carrier-protein] dehydratase: fabZ.
24. trans-Tetradec-2-enoyl-[acp] <=> Tetradecanoyl-[acp]. Tetradecanoyl-[acp] + NAD+ <=> trans-Tetradec-2-enoyl-[acp] + NADH + H+ (R04966, EC 1.3.1.9). Catalysed by enoyl-[acyl-carrier protein] reductase I: KP001_08740. Alternatively: Tetradecanoyl-[acp] + NADP+ <=> trans-Tetradec-2-enoyl-[acp] + NADPH + H+ (R04967, EC 1.3.1.10). Catalysed by enoyl-[acyl-carrier protein] reductase I: KP001_08740.
25. Tetradecanoyl-[acp] + Malonyl-[acyl-carrier protein] => 3-Oxohexadecanoyl-[acp]. Tetradecanoyl-[acp] + Malonyl-[acyl-carrier protein] <=> 3-Oxohexadecanoyl-[acp] + CO2 + Acyl-carrier protein (R04968, EC 2.3.1.179). Catalysed by 3-oxoacyl-[acyl-carrier-protein] synthase II: fabF.
26. 3-Oxohexadecanoyl-[acp] <=> (3R)-3-Hydroxypalmitoyl-[acyl-carrier protein]. (3R)-3-Hydroxypalmitoyl-[acyl-carrier protein] + NADP+ <=> 3-Oxohexadecanoyl-[acp] + NADPH + H+ (R04543, EC 1.1.1.100). Catalysed by 3-oxoacyl-[acyl-carrier protein] reductase: fabG.
27. (3R)-3-Hydroxypalmitoyl-[acyl-carrier protein] <=> trans-Hexadec-2-enoyl-[acp]. (3R)-3-Hydroxypalmitoyl-[acyl-carrier protein] <=> trans-Hexadec-2-enoyl-[acp] + H2O (R04544, EC 4.2.1.59). Catalysed by 3-hydroxyacyl-[acyl-carrier-protein] dehydratase: fabZ.
28. trans-Hexadec-2-enoyl-[acp] <=> Hexadecanoyl-[acp]. Hexadecanoyl-[acp] + NAD+ <=> trans-Hexadec-2-enoyl-[acp] + NADH + H+ (R04969, EC 1.3.1.9). Catalysed by enoyl-[acyl-carrier protein] reductase I: KP001_08740. Alternatively: Hexadecanoyl-[acp] + NADP+ <=> trans-Hexadec-2-enoyl-[acp] + NADPH + H+ (R04970, EC 1.3.1.10). Catalysed by enoyl-[acyl-carrier protein] reductase I: KP001_08740.

Fatty acid biosynthesis, initiation (module M00082, complete in this genome)
1. Acetyl-CoA <=> Malonyl-CoA. ATP + Acetyl-CoA + HCO3- <=> ADP + Orthophosphate + Malonyl-CoA (R00742, EC 6.4.1.2). Catalysed by acetyl-CoA carboxylase, biotin carboxylase subunit: accC (KP001_02835); acetyl-CoA carboxylase carboxyl transferase subunit alpha: KP001_10315; acetyl-CoA carboxylase carboxyl transferase subunit beta: accD (KP001_11630); acetyl-CoA carboxylase biotin carboxyl carrier protein: accB (KP001_02830).
2. Malonyl-CoA => Malonyl-[acyl-carrier protein]. Malonyl-CoA + Acyl-carrier protein <=> CoA + Malonyl-[acyl-carrier protein] (R01626, EC 2.3.1.39). Catalysed by [acyl-carrier-protein] S-malonyltransferase: fabD (KP001_10385).
3. From the substrate of step 1: Acetyl-CoA => Acetyl-[acyl-carrier protein]. Reaction R01624. No gene is listed for this step.
4. Acetyl-[acyl-carrier protein] + Malonyl-[acyl-carrier protein] => Acetoacetyl-[acp]. Reaction R04355 (fabF), as in step 1 of module M00083.
  Alternative to steps 3-4: Acetyl-CoA + Malonyl-[acyl-carrier protein] => Acetoacetyl-[acp]. Acetyl-CoA + Malonyl-[acyl-carrier protein] <=> Acetoacetyl-[acp] + CoA + CO2 (R10707, EC 2.3.1.180). Catalysed by 3-oxoacyl-[acyl-carrier-protein] synthase III: KP001_10390, KP001_17075.

Further reactions
  Hexadecanoic acid => Palmitoyl-CoA. ATP + Hexadecanoic acid + CoA <=> AMP + Palmitoyl-CoA + Diphosphate (R01280, EC 6.2.1.3). Catalysed by long-chain-fatty-acid---CoA ligase: KP001_05185, KP001_05575.
  Acyl-[acyl-carrier protein] + Malonyl-[acyl-carrier protein] => 3-Oxoacyl-[acyl-carrier protein]. Acyl-[acyl-carrier protein] + Malonyl-[acyl-carrier protein] <=> 3-Oxoacyl-[acyl-carrier protein] + CO2 + Acyl-carrier protein (R02768, EC 2.3.1.179). Catalysed by 3-oxoacyl-[acyl-carrier-protein] synthase II: fabF.
  3-Oxoacyl-[acyl-carrier protein] <=> (3R)-3-Hydroxyacyl-[acyl-carrier protein]. (3R)-3-Hydroxyacyl-[acyl-carrier protein] + NADP+ <=> 3-Oxoacyl-[acyl-carrier protein] + NADPH + H+ (R02767, EC 1.1.1.100). Catalysed by 3-oxoacyl-[acyl-carrier protein] reductase: fabG.
  (3R)-3-Hydroxyacyl-[acyl-carrier protein] <=> trans-2,3-Dehydroacyl-[acyl-carrier protein]. (3R)-3-Hydroxyacyl-[acyl-carrier protein] <=> trans-2,3-Dehydroacyl-[acyl-carrier protein] + H2O (R10208, EC 4.2.1.59). Catalysed by 3-hydroxyacyl-[acyl-carrier-protein] dehydratase: fabZ.
  trans-2,3-Dehydroacyl-[acyl-carrier protein] <=> Acyl-[acyl-carrier protein]. Acyl-[acyl-carrier protein] + NAD+ <=> trans-2,3-Dehydroacyl-[acyl-carrier protein] + NADH + H+ (R01403, EC 1.3.1.9). Catalysed by enoyl-[acyl-carrier protein] reductase I: KP001_08740.
  trans-2,3-Dehydroacyl-[acyl-carrier protein] <=> Acyl-[acyl-carrier protein]. Acyl-[acyl-carrier protein] + NADP+ <=> trans-2,3-Dehydroacyl-[acyl-carrier protein] + NADPH + H+ (R01404, EC 1.3.1.10). Catalysed by enoyl-[acyl-carrier protein] reductase I: KP001_08740.
  Hexadecanoyl-[acp] + Malonyl-[acyl-carrier protein] => 3-Oxostearoyl-[acp]. Hexadecanoyl-[acp] + Malonyl-[acyl-carrier protein] <=> 3-Oxostearoyl-[acp] + Acyl-carrier protein + CO2 (R07762, EC 2.3.1.179). Catalysed by 3-oxoacyl-[acyl-carrier-protein] synthase II: fabF.
  3-Oxostearoyl-[acp] <=> (3R)-3-Hydroxyoctadecanoyl-[acyl-carrier protein]. 3-Oxostearoyl-[acp] + NADPH + H+ <=> (3R)-3-Hydroxyoctadecanoyl-[acyl-carrier protein] + NADP+ (R07763, EC 1.1.1.100). Catalysed by 3-oxoacyl-[acyl-carrier protein] reductase: fabG.
  (3R)-3-Hydroxyoctadecanoyl-[acyl-carrier protein] <=> (2E)-Octadecenoyl-[acp]. (3R)-3-Hydroxyoctadecanoyl-[acyl-carrier protein] <=> (2E)-Octadecenoyl-[acp] + H2O (R07764, EC 2.3.1.-, 4.2.1.-). Catalysed by 3-hydroxyacyl-[acyl-carrier-protein] dehydratase: fabZ.
  (2E)-Octadecenoyl-[acp] <=> Octadecanoyl-[acyl-carrier protein]. (2E)-Octadecenoyl-[acp] + NADH + H+ <=> Octadecanoyl-[acyl-carrier protein] + NAD+ (R07765, EC 1.3.1.9). Catalysed by enoyl-[acyl-carrier protein] reductase I: KP001_08740.
  Long-chain fatty acid => Long-chain acyl-CoA. ATP + Long-chain fatty acid + CoA <=> AMP + Diphosphate + Long-chain acyl-CoA (R00390, EC 6.2.1.3). Catalysed by long-chain-fatty-acid---CoA ligase: KP001_05185, KP001_05575.

Other genes on the map
  KP001_03065: acyl carrier protein [K02078]
  acpP (KP001_10375): acyl carrier protein [K02078]
  KP001_20225: acyl carrier protein [K02078]

Modules complete in this genome
  beta-Oxidation, acyl-CoA synthesis (M00086)
  Fatty acid biosynthesis, initiation (M00082)
  Fatty acid biosynthesis, elongation (M00083)
